EMBL GEMs Micromonospora lupini str Lupac 08: Transport
Organism: Micromonospora lupini str Lupac 08
91 reactions and 80 genes.
The model file names no subsystems; reactions are grouped by the subsystem or pathway that their identifiers have in BiGG, VMH, KEGG or MetaCyc, so a group may be only a fragment of its pathway.

1. 2  hydroxymethyl phenol transport inout via proton symport (2HXMPt6)
   H+ [extracellular space] + 2 Hydroxymethyl phenol [extracellular space] ⇌ H+ [cytosol] + 2 Hydroxymethyl phenol [cytosol]

2. 2 Phosphoglycolate transport inout via proton symport (2PGLYCt6)
   H+ [extracellular space] + 2-Phosphoglycolate [extracellular space] ⇌ 2-Phosphoglycolate [cytosol] + H+ [cytosol]

3. 3  AMP transport inout via proton symport (3AMPt6)
   3'-AMP [extracellular space] + H+ [extracellular space] ⇌ H+ [cytosol] + 3'-AMP [cytosol]

4. 3  CMP transport in via proton symport (3CMPt6)
   3'-cmp [extracellular space] + H+ [extracellular space] ⇌ H+ [cytosol] + 3'-cmp [cytosol]

5. Guanosine 3  phsophate transport inout via proton symport (3GMPt6)
   3'-GMP [extracellular space] + H+ [extracellular space] ⇌ H+ [cytosol] + 3'-GMP [cytosol]

6. 3  UMP transport in via proton symport (3UMPt6)
   3'-UMP [extracellular space] + H+ [extracellular space] ⇌ H+ [cytosol] + 3'-UMP [cytosol]

7. L arabinitol transport via passive diffusion (ABTt_1)
   L Arabinitol [extracellular space] ⇌ L Arabinitol [cytosol]

8. ACYSBMNt
   Acetyl-cystine-bimane [cytosol] ⇌ Acetyl-cystine-bimane [extracellular space]

9. L-alanine transport via ABC system (ALAabc)
   ATP [cytosol] + H2O [cytosol] + L-Alanine [extracellular space] → ADP [cytosol] + L-Alanine [cytosol] + H+ [cytosol] + Phosphate [cytosol]
   Genes: WP_007458250.1 and WP_007458252.1 and WP_007458255.1 and WP_007462817.1 and WP_007465458.1

10. L-arabinose transport via ABC system (ARBabc), EC 3.6.3.17
   ATP [cytosol] + H2O [cytosol] + L-Arabinose [extracellular space] → ADP [cytosol] + L-Arabinose [cytosol] + H+ [cytosol] + Phosphate [cytosol]
   Genes: WP_007461993.1 and WP_007465545.1 and WP_007465689.1

11. L-arabinose transport via proton symport (ARBt2r)
   L-Arabinose [extracellular space] + H+ [extracellular space] ⇌ L-Arabinose [cytosol] + H+ [cytosol]
   Genes: WP_007456474.1 or WP_007465406.1

12. Arbutin transport via PEPPyr PTS (ARBTpts)
   Phosphoenolpyruvate [cytosol] + Arbutin [extracellular space] → Arbutin 6-phosphate [cytosol] + Pyruvate [cytosol]

13. BMNt
   Bimane [cytosol] ⇌ Bimane [extracellular space]

14. R R  butanediol transport (BTDt_RR)
   R R 2 3 Butanediol [cytosol] ⇌ R R 2 3 Butanediol [extracellular space]

15. Butanesulfonate transport via ABC system (BUTSabc)
   ATP [cytosol] + H2O [cytosol] + Butanesulfonate [extracellular space] → ADP [cytosol] + H+ [cytosol] + Phosphate [cytosol] + Butanesulfonate [cytosol]

16. Calcium transport inout via proton antiporter (CAt4)
   Calcium [cytosol] + H+ [extracellular space] ⇌ H+ [cytosol] + Calcium [extracellular space]
   Genes: WP_039906166.1

17. Choline transport via ABC system (CHLabc)
   ATP [cytosol] + H2O [cytosol] + Choline [extracellular space] → ADP [cytosol] + Choline [cytosol] + H+ [cytosol] + Phosphate [cytosol]
   Genes: WP_007466079.1 and WP_007466081.1 and WP_007466083.1 and WP_039907054.1

18. Chloride transport via proton antiport (2:1) (periplasm) (CLt3r_2)
   H+ [cytosol] + 2 Chloride [extracellular space] ⇌ 2 Chloride [cytosol] + H+ [extracellular space]

19. Diacetyl transport out via proton antiport (DACTt3)
   H+ [extracellular space] + Diacetyl [cytosol] → H+ [cytosol] + Diacetyl [extracellular space]

20. Dipeptide transport via ABC system  cgly (DIPEPabc15)
   ATP [cytosol] + H2O [cytosol] + Cys-Gly [extracellular space] → ADP [cytosol] + Cys-Gly [cytosol] + H+ [cytosol] + Phosphate [cytosol]
   Genes: WP_007464904.1 and WP_007465001.1 and WP_007465006.1 and WP_007465041.1

21. D-serine transport via proton symport (DSERt2)
   H+ [extracellular space] + D-Serine [extracellular space] ⇌ H+ [cytosol] + D-Serine [cytosol]

22. Ethanesulfonate transport via ABC system (ETHSabc)
   ATP [cytosol] + H2O [cytosol] + Ethanesulfonate [extracellular space] → ADP [cytosol] + H+ [cytosol] + Phosphate [cytosol] + Ethanesulfonate [cytosol]

23. Iron (II) transport via ABC system (FE2abc)
   ATP [cytosol] + H2O [cytosol] + Fe2+ [extracellular space] → ADP [cytosol] + Fe2+ [cytosol] + H+ [cytosol] + Phosphate [cytosol]
   Genes: WP_007459713.1

24. Iron (III) transport via ABC system (FE3abc), EC 3.6.3.30
   ATP [cytosol] + H2O [cytosol] + Fe3+ [extracellular space] → ADP [cytosol] + Fe3+ [cytosol] + H+ [cytosol] + Phosphate [cytosol]
   Genes: WP_007459713.1

25. Ferric iron uptake, plasma membrane (FE3t)
   Fe3+ [extracellular space] → Fe3+ [cytosol]
   Genes: WP_007455835.1 and WP_007455836.1 and WP_039905482.1

26. Fumarate reversible transport via symport (FUMt2r)
   Fumarate [extracellular space] + H+ [extracellular space] ⇌ Fumarate [cytosol] + H+ [cytosol]
   Genes: WP_007458220.1

27. D-galactose transport via ABC system (GALabc), EC 3.6.3.17
   ATP [cytosol] + H2O [cytosol] + D-Galactose [extracellular space] → ADP [cytosol] + D-Galactose [cytosol] + H+ [cytosol] + Phosphate [cytosol]
   Genes: WP_007455422.1 and WP_007455423.1 and WP_007460899.1

28. D galactose transport in via proton symport (GALt2)
   D-Galactose [extracellular space] + H+ [extracellular space] → D-Galactose [cytosol] + H+ [cytosol]
   Genes: WP_007456474.1 or WP_007457358.1

29. D-glucose transport via ABC system (GLCabc), EC 3.6.3.17
   ATP [cytosol] + H2O [cytosol] + D-Glucose [extracellular space] → ADP [cytosol] + D-Glucose [cytosol] + H+ [cytosol] + Phosphate [cytosol]
   Genes: (WP_007455422.1 and WP_007455423.1 and WP_007460899.1) or (WP_007462441.1 and WP_007462442.1 and WP_007462443.1)

30. D gluconate transport via proton symport (GLCNt2ir)
   H+ [extracellular space] + D Gluconate [extracellular space] → H+ [cytosol] + D Gluconate [cytosol]

31. L-glutamine transport via ABC system (GLNabc), EC 3.6.3.21
   ATP [cytosol] + H2O [cytosol] + L-Glutamine [extracellular space] → ADP [cytosol] + L-Glutamine [cytosol] + H+ [cytosol] + Phosphate [cytosol]
   Genes: WP_007456811.1 and WP_007456813.1 and WP_007456814.1 and WP_039905672.1

32. L-glutamate transport via ABC system (GLUabc), EC 3.6.3.21
   ATP [cytosol] + H2O [cytosol] + L-Glutamate [extracellular space] → ADP [cytosol] + L-Glutamate [cytosol] + H+ [cytosol] + Phosphate [cytosol]
   Genes: WP_007459032.1 and WP_007459034.1

33. L glutamate transport via proton symport  reversible (GLUt2r)
   L-Glutamate [extracellular space] + H+ [extracellular space] ⇌ L-Glutamate [cytosol] + H+ [cytosol]
   Genes: WP_007456625.1

34. Glucan transport via ATP transporter (GLUCAN2abc)
   ATP [cytosol] + H2O [cytosol] + Beta-1,3/1,4-glucan (Barley, n=6, Glc beta1->3,4 Glc) [extracellular space] → ADP [cytosol] + H+ [cytosol] + Phosphate [cytosol] + Beta-1,3/1,4-glucan (Barley, n=6, Glc beta1->3,4 Glc) [cytosol]

35. Glucan transport via ATP transporter (GLUCANabc)
   ATP [cytosol] + H2O [cytosol] + Beta-1,3/1,4-glucan (Barley, n=4, Glc beta1->3,4 Glc) [extracellular space] → ADP [cytosol] + H+ [cytosol] + Phosphate [cytosol] + Beta-1,3/1,4-glucan (Barley, n=4, Glc beta1->3,4 Glc) [cytosol]

36. Na+/glutamate symport (GLUt4)
   L-Glutamate [extracellular space] + Sodium [extracellular space] → L-Glutamate [cytosol] + Sodium [cytosol]
   Genes: WP_007456625.1

37. Glycine betaine transport via ABC system (GLYBabc)
   ATP [cytosol] + H2O [cytosol] + Glycine betaine [extracellular space] → ADP [cytosol] + Glycine betaine [cytosol] + H+ [cytosol] + Phosphate [cytosol]
   Genes: WP_007466079.1 and WP_007466081.1 and WP_007466083.1 and WP_039907054.1

38. Glycine betaine transport via proton symport, reversible (GLYBt2r)
   Glycine betaine [extracellular space] + H+ [extracellular space] ⇌ Glycine betaine [cytosol] + H+ [cytosol]

39. Sn-Glycerol 3-phosphate transport via ABC system (GLYC3Pabc), EC 3.6.3.20
   ATP [cytosol] + H2O [cytosol] + Glycerol 3-phosphate [extracellular space] → ADP [cytosol] + Glycerol 3-phosphate [cytosol] + H+ [cytosol] + Phosphate [cytosol]
   Genes: (WP_007454376.1 and WP_007465543.1 and WP_007465545.1) or (WP_007461593.1 and WP_007461965.1 and WP_007465545.1 and WP_007465946.1)

40. Hexanesulfonate transport via ABC system (HEXSabc)
   ATP [cytosol] + H2O [cytosol] + Hexanesulfonate [extracellular space] → ADP [cytosol] + H+ [cytosol] + Phosphate [cytosol] + Hexanesulfonate [cytosol]

41. Hydroquinone transport inout via proton symport (HQNt6)
   H+ [extracellular space] + Hydroquinone [extracellular space] ⇌ H+ [cytosol] + Hydroquinone [cytosol]

42. Indoleacetaldehyde transport  extracellular (ID3ACALDt)
   Indole 3 acetaldehyde [cytosol] ⇌ Indole 3 acetaldehyde [extracellular space]

43. L-isoleucine transport via ABC system (ILEabc)
   ATP [cytosol] + H2O [cytosol] + L-Isoleucine [extracellular space] → ADP [cytosol] + H+ [cytosol] + L-Isoleucine [cytosol] + Phosphate [cytosol]
   Genes: WP_007458250.1 and WP_007458252.1 and WP_007458255.1 and WP_007462817.1 and WP_007465458.1

44. Inositol transport in via proton symport (INSTt2)
   H+ [extracellular space] + Myo-Inositol [extracellular space] ⇌ H+ [cytosol] + Myo-Inositol [cytosol]

45. Isethionate transport via ABC system (ISTNTabc)
   ATP [cytosol] + H2O [cytosol] + Isethionate [extracellular space] → ADP [cytosol] + H+ [cytosol] + Phosphate [cytosol] + Isethionate [cytosol]

46. Lactose transport via ABC system (import) (LCTSabc)
   ATP [cytosol] + H2O [cytosol] + Lactose [extracellular space] → ADP [cytosol] + H+ [cytosol] + Lactose [cytosol] + Phosphate [cytosol]
   Genes: WP_007460788.1 and WP_039906313.1 and WP_083915941.1

47. L-leucine transport via ABC system (LEUabc)
   ATP [cytosol] + H2O [cytosol] + L-Leucine [extracellular space] → ADP [cytosol] + H+ [cytosol] + L-Leucine [cytosol] + Phosphate [cytosol]
   Genes: (WP_007458250.1 and WP_007458252.1 and WP_007458255.1 and WP_007462817.1 and WP_007462822.1) or (WP_007458250.1 and WP_007458252.1 and WP_007458255.1 and WP_007462817.1 and WP_007465458.1)

48. L-leucine transport in via sodium symport (LEUt4rpp)
   L-Leucine [periplasm] + Sodium [periplasm] ⇌ L-Leucine [cytosol] + Sodium [cytosol]

49. L LACt3 (L_LACt3)
   L-Lactate [cytosol] + H+ [extracellular space] → H+ [cytosol] + L-Lactate [extracellular space]
   Genes: WP_007455144.1

50. Laminoribiose transport via ABC-transporter (LMN2abc)
   ATP [cytosol] + H2O [cytosol] + Laminaribiose [extracellular space] → ADP [cytosol] + H+ [cytosol] + Phosphate [cytosol] + Laminaribiose [cytosol]
   Genes: WP_007455422.1 and WP_007455423.1 and WP_007460899.1

51. L lysine transport out via proton antiport reversible (LYSt3r)
   L-Lysine [cytosol] + H+ [extracellular space] → H+ [cytosol] + L-Lysine [extracellular space]
   Genes: WP_007459464.1

52. L malate reversible transport via proton symport (MALt2r)
   H+ [extracellular space] + L-Malate [extracellular space] ⇌ H+ [cytosol] + L-Malate [cytosol]
   Genes: WP_007458220.1

53. Maltose transport via ABC system (MALTabc), EC 3.6.3.19
   ATP [cytosol] + H2O [cytosol] + Maltose [extracellular space] → ADP [cytosol] + H+ [cytosol] + Maltose [cytosol] + Phosphate [cytosol]
   Genes: (WP_007455422.1 and WP_007455423.1 and WP_007460899.1) or (WP_007462441.1 and WP_007462442.1 and WP_007462443.1)

54. MALTHPabc
   ATP [cytosol] + H2O [cytosol] + Maltoheptaose [extracellular space] → ADP [cytosol] + H+ [cytosol] + Maltoheptaose [cytosol] + Phosphate [cytosol]
   Genes: WP_007462441.1 and WP_007462442.1 and WP_007462443.1

55. Maltotriose transport via ABC system (MALTTRabc), EC 3.6.3
   ATP [cytosol] + H2O [cytosol] + Maltotriose [extracellular space] → ADP [cytosol] + H+ [cytosol] + Maltotriose [cytosol] + Phosphate [cytosol]
   Genes: WP_007455422.1 and WP_007455423.1 and WP_007460899.1

56. MAN1P transport inout via proton symport (MAN1Pt6)
   H+ [extracellular space] + D-Mannose 1-phosphate [extracellular space] ⇌ H+ [cytosol] + D-Mannose 1-phosphate [cytosol]

57. Mannotetraose transport via ABC transporter (MANTTRabc)
   ATP [cytosol] + H2O [cytosol] + Mannotetraose [extracellular space] → ADP [cytosol] + H+ [cytosol] + Phosphate [cytosol] + Mannotetraose [cytosol]

58. Melibiose transport via ABC system (import) (MELIBabc)
   ATP [cytosol] + H2O [cytosol] + Melibiose [extracellular space] → ADP [cytosol] + H+ [cytosol] + Melibiose [cytosol] + Phosphate [cytosol]
   Genes: WP_007455422.1 and WP_007455423.1 and WP_007460899.1

59. Magnesium transport in/out via permease (no H+) (MGt5)
   Magnesium [extracellular space] → Magnesium [cytosol]
   Genes: WP_007453643.1 or WP_007455259.1

60. Manganese transport in via proton symport (MNt2)
   H+ [extracellular space] + Mn2+ [extracellular space] → H+ [cytosol] + Mn2+ [cytosol]
   Genes: WP_007457664.1

61. Sodium proton antiporter (H:NA is 2) (NAt3_2)
   Sodium [cytosol] + 2 H+ [extracellular space] → 2 H+ [cytosol] + Sodium [extracellular space]
   Genes: WP_007461946.1

62. O-antigen unit (O5) translocase (OAO5t3pp)
   H+ [periplasm] + Undecaprenyl diphosphate galactose-rhamnose-mannose-abequose-acetyl [cytosol] → H+ [cytosol] + Undecaprenyl diphosphate galactose-rhamnose-mannose-abequose-acetyl [periplasm]

63. O-antigen unit (O5) translocase (OAO5t3ex)
   Undecaprenyl diphosphate galactose-rhamnose-mannose-abequose-acetyl [periplasm] → Undecaprenyl diphosphate galactose-rhamnose-mannose-abequose-acetyl [extracellular space]

64. Pdima translocase (PDIMAT)
   Phthiocerol dimycocerosate A (Mtb) [cytosol] → Phthiocerol dimycocerosate A (Mtb) [extracellular space]

65. Phosphate transport via ABC system (PIabc), EC 3.6.3.27
   ATP [cytosol] + H2O [cytosol] + Phosphate [extracellular space] → ADP [cytosol] + H+ [cytosol] + 2 Phosphate [cytosol]
   Genes: WP_039907006.1

66. L-proline transport via ABC system (PROabc)
   ATP [cytosol] + H2O [cytosol] + L-Proline [extracellular space] → ADP [cytosol] + H+ [cytosol] + Phosphate [cytosol] + L-Proline [cytosol]
   Genes: WP_007466079.1 and WP_007466081.1 and WP_007466083.1 and WP_039907054.1

67. Putrescine transport via ABC system (PTRCabc), EC 3.6.3.31
   ATP [cytosol] + H2O [cytosol] + Putrescine [extracellular space] → ADP [cytosol] + H+ [cytosol] + Phosphate [cytosol] + Putrescine [cytosol]
   Genes: WP_007455792.1 and WP_007455796.1 and WP_007455798.1 and WP_007461766.1

68. Agmatine/putrescine antiporter (periplasm) (AGMPTRCtpp)
   Putrescine [cytosol] + Agmatine [periplasm] ⇌ Agmatine [cytosol] + Putrescine [periplasm]

69. D-ribose transport via ABC system (RIBabc), EC 3.6.3.17
   ATP [cytosol] + H2O [cytosol] + D-Ribose [extracellular space] → ADP [cytosol] + H+ [cytosol] + Phosphate [cytosol] + D-Ribose [cytosol]
   Genes: (WP_007462441.1 and WP_007462442.1 and WP_007462443.1) or (WP_007457594.1 and WP_007457595.1 and WP_007457597.1 and WP_039905800.1)

70. Spermidine transport via ABC system (SPMDabc), EC 3.6.3.31
   ATP [cytosol] + H2O [cytosol] + Spermidine [extracellular space] → ADP [cytosol] + H+ [cytosol] + Phosphate [cytosol] + Spermidine [cytosol]
   Genes: WP_007455792.1 and WP_007455796.1 and WP_007455798.1 and WP_007461766.1

71. Sulfur diffusion (St)
   Sulfur [extracellular space] ⇌ Sulfur [cytosol]
   Genes: none (spontaneous)

72. Sucrose ABC transporter (periplasm) (SUCRabcpp_syn)
   ATP [cytosol] + H2O [cytosol] + Sucrose [periplasm] → ADP [cytosol] + H+ [cytosol] + Phosphate [cytosol] + Sucrose [cytosol]
   Genes: WP_007462176.1 and WP_007464370.1 and WP_007464372.1 and WP_007464374.1

73. Sulfoacetate transport via ABC system (SULAabc)
   ATP [cytosol] + H2O [cytosol] + Sulfoacetate [extracellular space] → ADP [cytosol] + H+ [cytosol] + Phosphate [cytosol] + Sulfoacetate [cytosol]

74. Trehalose  transport via ABC system (TREabc)
   ATP [cytosol] + H2O [cytosol] + Trehalose [extracellular space] → ADP [cytosol] + H+ [cytosol] + Phosphate [cytosol] + Trehalose [cytosol]
   Genes: WP_007462441.1 and WP_007462442.1 and WP_007462443.1

75. Urate permease (URATEt_1)
   H+ [extracellular space] + Urate [extracellular space] ⇌ H+ [cytosol] + Urate [cytosol]

76. L-valine transport via ABC system (VALabc)
   ATP [cytosol] + H2O [cytosol] + L-Valine [extracellular space] → ADP [cytosol] + H+ [cytosol] + Phosphate [cytosol] + L-Valine [cytosol]
   Genes: WP_007458250.1 and WP_007458252.1 and WP_007458255.1 and WP_007462817.1 and WP_007465458.1

77. Xylotriose ABC transport (XYL3abc)
   ATP [cytosol] + H2O [cytosol] + Xylotriose [extracellular space] → ADP [cytosol] + H+ [cytosol] + Phosphate [cytosol] + Xylotriose [cytosol]

78. D-xylose transport via ABC system (XYLabc)
   ATP [cytosol] + H2O [cytosol] + D-Xylose [extracellular space] → ADP [cytosol] + H+ [cytosol] + Phosphate [cytosol] + D-Xylose [cytosol]
   Genes: (WP_007457609.1 and WP_007457611.1 and WP_007465113.1) or (WP_007462441.1 and WP_007462442.1 and WP_007462443.1)

79. Oligo-xylan ABC transport (XYLANabc)
   ATP [cytosol] + H2O [cytosol] + Xylan (4 backbone units, 1 glcur side chain) [extracellular space] → ADP [cytosol] + H+ [cytosol] + Phosphate [cytosol] + Xylan (4 backbone units, 1 glcur side chain) [cytosol]

80. Xylobiose ABC transport (XYLBabc)
   ATP [cytosol] + H2O [cytosol] + Xylobiose [extracellular space] → ADP [cytosol] + H+ [cytosol] + Phosphate [cytosol] + Xylobiose [cytosol]

81. D-xylose transport in via proton symport (XYLt2)
   H+ [extracellular space] + D-Xylose [extracellular space] → H+ [cytosol] + D-Xylose [cytosol]
   Genes: WP_007456474.1

82. Citrate transport in via Zn complex (CITt15)
   Citrate [extracellular space] + H+ [extracellular space] + Zinc [extracellular space] → Citrate [cytosol] + H+ [cytosol] + Zinc [cytosol]

83. Zinc transport out via antiport (ZN2t4)
   Zinc [cytosol] + H+ [extracellular space] + Potassium [extracellular space] → H+ [cytosol] + Potassium [cytosol] + Zinc [extracellular space]
   Genes: WP_007463536.1

84. NAKtr
   Potassium [cytosol] + Sodium [extracellular space] → Sodium [cytosol] + Potassium [extracellular space]
   Genes: WP_007454241.1

85. Potassium ABC transporter (Kabc), EC 3.6.3.12
   ATP [cytosol] + H2O [cytosol] + Potassium [extracellular space] → ADP [cytosol] + H+ [cytosol] + Potassium [cytosol] + Phosphate [cytosol]
   Genes: WP_007454983.1 and WP_007454984.1 and WP_007454985.1

86. Potassium transport via uniport (facilitated diffusion) (Kt1)
   Potassium [extracellular space] → Potassium [cytosol]
   Genes: WP_007457024.1

87. Zinc transport via ABC system (ZNabc), EC 3.6.3.5
   ATP [cytosol] + H2O [cytosol] + Zinc [extracellular space] → ADP [cytosol] + H+ [cytosol] + Phosphate [cytosol] + Zinc [cytosol]

88. Cobalt transport via ABC system (COabc)
   ATP [cytosol] + H2O [cytosol] + Co2+ [extracellular space] → ADP [cytosol] + Co2+ [cytosol] + H+ [cytosol] + Phosphate [cytosol]
   Genes: WP_007463921.1 and WP_007463922.1

89. Cobalt (Co+2) transport via diffusion (extracellular to cytoplasm) (COBALTt5)
   Co2+ [cytosol] ⇌ Co2+ [extracellular space]
   Genes: WP_007453643.1

90. Copper transport via ABC system (Cuabc), EC 3.6.3.4
   ATP [cytosol] + H2O [cytosol] + Cu2+ [extracellular space] → ADP [cytosol] + Cu2+ [cytosol] + H+ [cytosol] + Phosphate [cytosol]
   Genes: WP_007454944.1

91. Copper export via ATPase (Cut1), EC 3.6.3.4
   ATP [cytosol] + Cu2+ [cytosol] + H2O [cytosol] → ADP [cytosol] + H+ [cytosol] + Phosphate [cytosol] + Cu2+ [extracellular space]
   Genes: WP_007454944.1 or WP_007456175.1 or WP_007465440.1